Histidine biosynthesis in Pleionea HL-JVS1

Genome GCF_031198435.1 (Gammaproteobacteria); 9 of 11 orthologous groups present.

- PrsA, Phosphoribosylpyrophosphate synthetase (COG0462; EC 2.7.6.1): Q9312_RS17820 (WP_309202208.1, 315 aa)
- HisG, ATP phosphoribosyltransferase (COG0040; EC 2.4.2.17): Q9312_RS00455 (WP_309202558.1, 282 aa)
- HisI2, Phosphoribosyl-ATP pyrophosphohydrolase (COG0140; EC 3.6.1.31): Q9312_RS00430 (WP_309202553.1, 414 aa)
- HisI1, Phosphoribosyl-AMP cyclohydrolase (COG0139; EC 3.5.4.19): Q9312_RS00430 (WP_309202553.1, 414 aa)
- HisA, Phosphoribosylformimino-5-aminoimidazole carboxamide ribonucleotide (ProFAR) isomerase (COG0106; EC 5.3.1.16): Q9312_RS00430 (WP_309202553.1, 414 aa), Q9312_RS11955 (WP_309201084.1, 240 aa)
- HisF, Imidazole glycerol-phosphate, synthase subunit (COG0107; EC 4.3.2.10): Q9312_RS00435 (WP_309202554.1, 269 aa)
- HisH, Imidazole glycerol-phosphate synthase, glutamine amidotransferase subunit (COG0118; EC 4.3.2.10): Q9312_RS00440 (WP_309202555.1, 198 aa)
- HisB2, Imidazole glycerol-phosphate dehydratase (COG0131; EC 4.2.1.19): Q9312_RS00445 (WP_309202556.1, 193 aa)
- HisD, Histidinol dehydrogenase (COG0141; EC 1.1.1.23): Q9312_RS00425 (WP_309202552.1, 405 aa)
Not found in this genome: HisB1/GmhB (COG0241), HIS2 (COG1387)
